# Nutrient uptake > nitrogen assimilation > systemic nitrogen signalling

Organism: Zostera marina
Source: MapMan bin assignment (PLAZA 5.0)

Nutrient uptake > nitrogen assimilation > systemic nitrogen signalling > CEP-receptor kinase (CEPR) (2):
Zosma05g10370, Zosma06g02810

Identifier: 25.1.1
Parent bin: Nutrient uptake > nitrogen assimilation
Child terms with annotated genes: Nutrient uptake > nitrogen assimilation > systemic nitrogen signalling > CEP-receptor kinase (CEPR) (2)
